Organism: Ananas comosus
Source: MapMan bin assignment (PLAZA 5.0)

Genes assigned to this bin (3):
- LOC109723557 (probable glycosyltransferase 2)
- LOC109724126 (probable xyloglucan 6-xylosyltransferase 1)
- LOC109726691 (probable glycosyltransferase 2)

MapMan bin: Cell wall organisation > hemicellulose > xyloglucan > biosynthesis > 1,6-alpha-xylosyltransferase (XXT)
Identifier: 21.2.1.1.2
Parent bin: Cell wall organisation > hemicellulose > xyloglucan > biosynthesis
